Glycogen biosynthesis in Vibrio chagasii

Class: Glycan biosynthesis. Proteins placed by automatic annotation (unreviewed entries).

Member: glucose-1-phosphate adenylyltransferase (EC 2.7.7.27). Genes: glgC (BTO10_16535, A0A2S7VFG2), glgC (BTO10_08025, A0A2S7VRC3)
  alpha-D-glucose 1-phosphate + ATP + H(+) = ADP-alpha-D-glucose + diphosphate [RHEA:12120]
Member: starch synthase (EC 2.4.1.21). Genes: glgA (BTO10_16530, A0A2S7VFH1)
  [(1->4)-alpha-D-glucosyl](n) + ADP-alpha-D-glucose = [(1->4)-alpha-D-glucosyl](n+1) + ADP + H(+) [RHEA:18189]
Other members. Genes: glgB (BTO10_05515, A0A2S7VQ27)
